# RNA processing > pre-mRNA splicing

Organism: Tarenaya hassleriana
Source: MapMan bin assignment (PLAZA 5.0)

RNA processing > pre-mRNA splicing > U2-type-intron-specific major spliceosome (71):
THA.LOC104820204, THA.LOC104819211, THA.LOC104801181, THA.LOC104815647, THA.LOC104819794, THA.LOC104800843, THA.LOC104807020, THA.LOC104819547, THA.LOC104823693, THA.LOC104820263, THA.LOC104813898, THA.LOC104824089, THA.LOC104799743, THA.LOC104810010, THA.LOC104799829, THA.LOC104817532, THA.LOC104808632, THA.LOC104807441, THA.LOC104816099, THA.LOC104821279, THA.LOC104826497, THA.LOC104807442, THA.LOC104810936, THA.LOC104815102, THA.LOC104820847,
THA.LOC104812959, THA.LOC104818364, THA.LOC104816751, THA.LOC104810346, THA.LOC104817487, THA.LOC104811201, THA.LOC104801125, THA.LOC104811033, THA.LOC104802907, THA.LOC104816810, THA.LOC104816037, THA.LOC104799136, THA.LOC104826285, THA.LOC104812811, THA.LOC104802332, THA.LOC104815391, THA.LOC104827309, THA.LOC104813185, THA.LOC104819796, THA.LOC104802177, THA.LOC104824257, THA.LOC104799861, THA.LOC104800744, THA.LOC104801556, THA.LOC104804129,
THA.LOC104817610, THA.LOC104824426, THA.LOC104800410, THA.LOC104810898, THA.LOC104812782, THA.LOC104806115, THA.LOC104812993, THA.LOC104812513, THA.LOC104801765, THA.LOC104802776, THA.LOC104818521, THA.LOC104808380, THA.LOC104819514, THA.LOC104815213, THA.LOC104814983, THA.LOC104812687, THA.LOC104806867, THA.LOC104826051, THA.LOC104813519, THA.LOC104826011, THA.LOC104808281

RNA processing > pre-mRNA splicing > U1/U2/U4/U5-associated Sm accessory ribonucleoprotein complex (13):
- THA.LOC104812077
- THA.LOC104809773
- THA.LOC104803931
- THA.LOC104803508
- THA.LOC104823127
- THA.LOC104806243
- THA.LOC104801227
- THA.LOC104817495
- THA.LOC104802174
- THA.LOC104811465
- THA.LOC104819017
- THA.LOC104803496
- THA.LOC104803938

RNA processing > pre-mRNA splicing > U6-associated LSm accessory ribonucleoprotein complex (13):
THA.LOC104802338, THA.LOC104805669, THA.LOC104809874, THA.LOC104821724, THA.LOC104822183, THA.LOC104801217, THA.LOC104818942, THA.LOC104813712, THA.LOC104822662, THA.LOC104805002, THA.LOC104812039, THA.LOC104827350, THA.LOC104818719

RNA processing > pre-mRNA splicing > U12-type-intron-specific minor spliceosome (8):
- THA.LOC104802303
- THA.LOC104810192
- THA.LOC104805792
- THA.LOC104816427
- THA.LOC104809864
- THA.LOC104820746
- THA.LOC104821748
- THA.LOC104817324

RNA processing > pre-mRNA splicing > spliceosome-associated non-snRNP MOS4-associated complex (MAC) (24):
THA.LOC104812727, THA.LOC104816006, THA.LOC104800716, THA.LOC104809343, THA.LOC104819652, THA.LOC104800547, THA.LOC104805779, THA.LOC104820370, THA.LOC104821781, THA.LOC104814568, THA.LOC104823641, THA.LOC104826409, THA.LOC104814569, THA.LOC104799261, THA.LOC104820293, THA.LOC104801067, THA.LOC104815455, THA.LOC104801743, THA.LOC104814403, THA.LOC104803893, THA.LOC104823763, THA.LOC104808946, THA.LOC104826299, THA.LOC104815806

RNA processing > pre-mRNA splicing > spliceosome-associated non-snRNP factor activities (31):
- THA.LOC104798738
- THA.LOC104798866
- THA.LOC104798982
- THA.LOC104799276
- THA.LOC104800290
- THA.LOC104801152
- THA.LOC104802085
- THA.LOC104802330
- THA.LOC104805359
- THA.LOC104805891
- THA.LOC104805951
- THA.LOC104806511
- THA.LOC104807945
- THA.LOC104810033
- THA.LOC104811931
- THA.LOC104812049
- THA.LOC104813704
- THA.LOC104813908
- THA.LOC104815664
- THA.LOC104815887
- THA.LOC104817385
- THA.LOC104818835
- THA.LOC104819454
- THA.LOC104821024
- THA.LOC104822134
- THA.LOC104822676
- THA.LOC104823247
- THA.LOC104825091
- THA.LOC104825736
- THA.LOC104825971
- THA.LOC104826998

RNA processing > pre-mRNA splicing > spliceosome assembly and disassembly (21):
- THA.LOC104799232
- THA.LOC104823791
- THA.LOC104805726
- THA.LOC104812019
- THA.LOC104824727
- THA.LOC104813731
- THA.LOC104820521
- THA.LOC104800384
- THA.LOC104821356
- THA.LOC104806094
- THA.LOC104801312
- THA.LOC104819001
- THA.LOC104798662
- THA.LOC104818343
- THA.LOC104822003
- THA.LOC104802144
- THA.LOC104825180
- THA.LOC104802643
- THA.LOC104814472
- THA.LOC104812748
- THA.LOC104812747

RNA processing > pre-mRNA splicing > intron-lariat-RNA degrading (1):
- THA.LOC104803607

Identifier: 16.2
Parent bin: RNA processing
Child terms with annotated genes: RNA processing > pre-mRNA splicing > U2-type-intron-specific major spliceosome (71); RNA processing > pre-mRNA splicing > U1/U2/U4/U5-associated Sm accessory ribonucleoprotein complex (13); RNA processing > pre-mRNA splicing > U6-associated LSm accessory ribonucleoprotein complex (13); RNA processing > pre-mRNA splicing > U12-type-intron-specific minor spliceosome (8); RNA processing > pre-mRNA splicing > spliceosome-associated non-snRNP MOS4-associated complex (MAC) (24); RNA processing > pre-mRNA splicing > spliceosome-associated non-snRNP factor activities (31); RNA processing > pre-mRNA splicing > spliceosome assembly and disassembly (21); RNA processing > pre-mRNA splicing > intron-lariat-RNA degrading (1)
